One subsystem of AGORA2 Silanimonas lenta DSM 16282, a genome-scale metabolic model of Silanimonas lenta DSM 16282, version 2.01: 139 reactions and 16 genes.

1. 2-methylpropionyl-ACPmalonyl-[acyl-carrier-protein] C-acyltransferase (decarboxylating), EC 2.3.1.41
   2-methylpropionyl-ACP,isobutyryl-ACP + H+ + Malonyl-[acyl-carrier protein] => 4-methyl-3-oxo-pentanoyl-ACP + acyl carrier protein + CO2  (cytosol)
   Genes: g.207277.CDS.984 and g.207277.CDS.1444
   MetaNetX MNXR47568

2. 4-methyl-3-oxo-pentanoyl-ACPNADP+ oxidoreductase, EC 1.1.1.100
   4-methyl-3-oxo-pentanoyl-ACP + H+ + NADPH <=> 4-methyl-3-hydroxy-pentanoyl-ACP + NADP+  (cytosol)
   Genes: g.207277.CDS.80 or g.207277.CDS.1805 or g.207277.CDS.167 or g.207277.CDS.1837
   MetaNetX MNXR27684

3. 4-methyl-3-hydroxy-pentanoyl-ACP hydro-lyase, EC 4.2.1.59
   4-methyl-3-hydroxy-pentanoyl-ACP => 4-methyl-trans-pent-2-enoyl-ACP + H2O  (cytosol)
   Genes: g.207277.CDS.1442
   MetaNetX MNXR27685

4. 4-methyl-trans-pent-2-enoyl-ACPNAD+ oxidoreductase (A-specific), EC 1.3.1.9
   4-methyl-trans-pent-2-enoyl-ACP + H+ + NADH => 4-methyl-pentanoyl-ACP + NAD+  (cytosol)
   Genes: g.207277.CDS.1232
   MetaNetX MNXR27719

5. 4-methyl-pentanoyl-ACPmalonyl-[acyl-carrier-protein] C-acyltransferase (decarboxylating), EC 2.3.1.41
   4-methyl-pentanoyl-ACP + H+ + Malonyl-[acyl-carrier protein] => 6-methyl-3-oxo-heptanoyl-ACP + acyl carrier protein + CO2  (cytosol)
   Genes: g.207277.CDS.984 and g.207277.CDS.1444
   MetaNetX MNXR47569

6. 6-methyl-3-oxo-heptanoyl-ACPNADP+ oxidoreductase, EC 1.1.1.100
   6-methyl-3-oxo-heptanoyl-ACP + H+ + NADPH <=> 6-methyl-3-hydroxy-heptanoyl-ACP + NADP+  (cytosol)
   Genes: g.207277.CDS.1837 or g.207277.CDS.167 or g.207277.CDS.1805 or g.207277.CDS.80
   MetaNetX MNXR27688

7. 6-methyl-3-hydroxy-heptanoyl-ACP hydro-lyase, EC 4.2.1.59
   6-methyl-3-hydroxy-heptanoyl-ACP => 6-methyl-trans-hept-2-enoyl-ACP + H2O  (cytosol)
   Genes: g.207277.CDS.1442
   MetaNetX MNXR27689

8. 6-methyl-trans-hept-2-enoyl-ACPNAD+ oxidoreductase (A-specific), EC 1.3.1.9
   6-methyl-trans-hept-2-enoyl-ACP + H+ + NADH => 6-methyl-heptanoyl-ACP + NAD+  (cytosol)
   Genes: g.207277.CDS.1232
   MetaNetX MNXR27720

9. 6-methyl-heptanoyl-ACPmalonyl-[acyl-carrier-protein] C-acyltransferase (decarboxylating), EC 2.3.1.41
   6-methyl-heptanoyl-ACP + H+ + Malonyl-[acyl-carrier protein] => 8-methyl-3-oxo-nonanoyl-ACP + acyl carrier protein + CO2  (cytosol)
   Genes: g.207277.CDS.984 and g.207277.CDS.1444
   MetaNetX MNXR47570

10. 8-methyl-3-oxo-nonanoyl-ACPNADP+ oxidoreductase, EC 1.1.1.100
   8-methyl-3-oxo-nonanoyl-ACP + H+ + NADPH <=> 8-methyl-3-hydroxy-nonanoyl-ACP + NADP+  (cytosol)
   Genes: g.207277.CDS.80 or g.207277.CDS.1805 or g.207277.CDS.167 or g.207277.CDS.1837
   MetaNetX MNXR27692

11. 8-methyl-3-hydroxy-nonanoyl-ACP hydro-lyase, EC 4.2.1.59
   8-methyl-3-hydroxy-nonanoyl-ACP => 8-methyl-trans-non-2-enoyl-ACP + H2O  (cytosol)
   Genes: g.207277.CDS.1442
   MetaNetX MNXR27693

12. 8-methyl-trans-non-2-enoyl-ACPNAD+ oxidoreductase (A-specific), EC 1.3.1.9
   8-methyl-trans-non-2-enoyl-ACP + H+ + NADH => 8-methyl-nonanoyl-ACP + NAD+  (cytosol)
   Genes: g.207277.CDS.1232
   MetaNetX MNXR27721

13. 8-methyl-nonanoyl-ACPmalonyl-[acyl-carrier-protein] C-acyltransferase (decarboxylating), EC 2.3.1.41
   8-methyl-nonanoyl-ACP + H+ + Malonyl-[acyl-carrier protein] => 10-methyl-3-oxo-undecanoyl-ACP + acyl carrier protein + CO2  (cytosol)
   Genes: g.207277.CDS.1444 and g.207277.CDS.984
   MetaNetX MNXR47571

14. 10-methyl-3-oxo-undecanoyl-ACPNADP+ oxidoreductase, EC 1.1.1.100
   10-methyl-3-oxo-undecanoyl-ACP + H+ + NADPH <=> 10-methyl-3-hydroxy-undecanoyl-ACP + NADP+  (cytosol)
   Genes: g.207277.CDS.1837 or g.207277.CDS.167 or g.207277.CDS.1805 or g.207277.CDS.80
   MetaNetX MNXR27696

15. 10-methyl-3-hydroxy-undecanoyl-ACP hydro-lyase, EC 4.2.1.59
   10-methyl-3-hydroxy-undecanoyl-ACP => 10-methyl-trans-undec-2-enoyl-ACP + H2O  (cytosol)
   Genes: g.207277.CDS.1442
   MetaNetX MNXR27697

16. 10-methyl-trans-undec-2-enoyl-ACPNAD+ oxidoreductase (A-specific), EC 1.3.1.9
   10-methyl-trans-undec-2-enoyl-ACP + H+ + NADH => 10-methyl-undecanoyl-ACP + NAD+  (cytosol)
   Genes: g.207277.CDS.1232
   MetaNetX MNXR27722

17. 10-methyl-undecanoyl-ACPmalonyl-[acyl-carrier-protein] C-acyltransferase (decarboxylating), EC 2.3.1.41
   10-methyl-undecanoyl-ACP + H+ + Malonyl-[acyl-carrier protein] => 12-methyl-3-oxo-tridecanoyl-ACP + acyl carrier protein + CO2  (cytosol)
   Genes: g.207277.CDS.984 and g.207277.CDS.1444
   MetaNetX MNXR47572

18. 12-methyl-3-oxo-tridecanoyl-ACPNADP+ oxidoreductase, EC 1.1.1.100
   12-methyl-3-oxo-tridecanoyl-ACP + H+ + NADPH <=> 12-methyl-3-hydroxy-tridecanoyl-ACP + NADP+  (cytosol)
   Genes: g.207277.CDS.1805 or g.207277.CDS.167 or g.207277.CDS.80 or g.207277.CDS.1837
   MetaNetX MNXR27700

19. 12-methyl-3-hydroxy-tridecanoyl-ACP hydro-lyase, EC 4.2.1.59
   12-methyl-3-hydroxy-tridecanoyl-ACP => 12-methyl-trans-tridec-2-enoyl-ACP + H2O  (cytosol)
   Genes: g.207277.CDS.1442
   MetaNetX MNXR27701

20. 12-methyl-trans-tridec-2-enoyl-ACPNAD+ oxidoreductase (A-specific), EC 1.3.1.9
   12-methyl-trans-tridec-2-enoyl-ACP + H+ + NADH => 12-methyl-tridecanoyl-ACP + NAD+  (cytosol)
   Genes: g.207277.CDS.1232
   MetaNetX MNXR27723

21. 12-methyl-tridecanoyl-ACPmalonyl-[acyl-carrier-protein] C-acyltransferase (decarboxylating), EC 2.3.1.41
   12-methyl-tridecanoyl-ACP + H+ + Malonyl-[acyl-carrier protein] => 14-methyl-3-oxo-pentadecanoyl-ACP + acyl carrier protein + CO2  (cytosol)
   Genes: g.207277.CDS.984 and g.207277.CDS.1444
   MetaNetX MNXR47573

22. 14-methyl-3-oxo-pentadecanoyl-ACPNADP+ oxidoreductase, EC 1.1.1.100
   14-methyl-3-oxo-pentadecanoyl-ACP + H+ + NADPH <=> 14-methyl-3-hydroxy-pentadecanoyl-ACP + NADP+  (cytosol)
   Genes: g.207277.CDS.1837 or g.207277.CDS.1805 or g.207277.CDS.167 or g.207277.CDS.80
   MetaNetX MNXR27704

23. 14-methyl-3-hydroxy-pentadecanoyl-ACP hydro-lyase, EC 4.2.1.59
   14-methyl-3-hydroxy-pentadecanoyl-ACP => 14-methyl-trans-pentadec-2-enoyl-ACP + H2O  (cytosol)
   Genes: g.207277.CDS.1442
   MetaNetX MNXR27705

24. 14-methyl-trans-pentadec-2-enoyl-ACPNAD+ oxidoreductase (A-specific), EC 1.3.1.9
   14-methyl-trans-pentadec-2-enoyl-ACP + H+ + NADH => 14-methyl-pentadecanoyl-ACP + NAD+  (cytosol)
   Genes: g.207277.CDS.1232
   MetaNetX MNXR27724

25. 3-methylbutanoyl-ACPmalonyl-[acyl-carrier-protein] C-acyltransferase (decarboxylating), EC 2.3.1.41
   3-methylbutanoyl-ACP,isovaleryl-ACP + H+ + Malonyl-[acyl-carrier protein] => 5-methyl-3-oxo-hexanoyl-ACP + acyl carrier protein + CO2  (cytosol)
   Genes: g.207277.CDS.984 and g.207277.CDS.1444
   MetaNetX MNXR47561

26. 5-methyl-3-oxo-hexanoyl-ACPNADP+ oxidoreductase, EC 1.1.1.100
   5-methyl-3-oxo-hexanoyl-ACP + H+ + NADPH <=> 5-methyl-3-hydroxy-hexanoyl-ACP + NADP+  (cytosol)
   Genes: g.207277.CDS.1805 or g.207277.CDS.167 or g.207277.CDS.80 or g.207277.CDS.1837
   MetaNetX MNXR27659

27. 5-methyl-3-hydroxy-hexanoyl-ACP hydro-lyase, EC 4.2.1.59
   5-methyl-3-hydroxy-hexanoyl-ACP => 5-methyl-trans-hex-2-enoyl-ACP + H2O  (cytosol)
   Genes: g.207277.CDS.1442
   MetaNetX MNXR27660

28. 5-methyl-trans-hex-2-enoyl-ACPNAD+ oxidoreductase (A-specific), EC 1.3.1.9
   5-methyl-trans-hex-2-enoyl-ACP + H+ + NADH => 5-methyl-hexanoyl-ACP + NAD+  (cytosol)
   Genes: g.207277.CDS.1232
   MetaNetX MNXR27713

29. 5-methyl-hexanoyl-ACPmalonyl-[acyl-carrier-protein] C-acyltransferase (decarboxylating), EC 2.3.1.41
   5-methyl-hexanoyl-ACP + H+ + Malonyl-[acyl-carrier protein] => 7-methyl-3-oxo-octanoyl-ACP + acyl carrier protein + CO2  (cytosol)
   Genes: g.207277.CDS.984 and g.207277.CDS.1444
   MetaNetX MNXR47562

30. 7-methyl-3-oxo-octanoyl-ACPNADP+ oxidoreductase, EC 1.1.1.100
   7-methyl-3-oxo-octanoyl-ACP + H+ + NADPH <=> 7-methyl-3-hydroxy-octanoyl-ACP + NADP+  (cytosol)
   Genes: g.207277.CDS.167 or g.207277.CDS.1805 or g.207277.CDS.80 or g.207277.CDS.1837
   MetaNetX MNXR27663

31. 7-methyl-3-hydroxy-octanoyl-ACP hydro-lyase, EC 4.2.1.59
   7-methyl-3-hydroxy-octanoyl-ACP => 7-methyl-trans-oct-2-enoyl-ACP + H2O  (cytosol)
   Genes: g.207277.CDS.1442
   MetaNetX MNXR27664

32. 7-methyl-trans-oct-2-enoyl-ACPNAD+ oxidoreductase (A-specific), EC 1.3.1.9
   7-methyl-trans-oct-2-enoyl-ACP + H+ + NADH => 7-methyl-octanoyl-ACP + NAD+  (cytosol)
   Genes: g.207277.CDS.1232
   MetaNetX MNXR27714

33. 7-methyl-octanoyl-ACPmalonyl-[acyl-carrier-protein] C-acyltransferase (decarboxylating), EC 2.3.1.41
   7-methyl-octanoyl-ACP + H+ + Malonyl-[acyl-carrier protein] => 9-methyl-3-oxo-decanoyl-ACP + acyl carrier protein + CO2  (cytosol)
   Genes: g.207277.CDS.1444 and g.207277.CDS.984
   MetaNetX MNXR47563

34. 9-methyl-3-oxo-decanoyl-ACPNADP+ oxidoreductase, EC 1.1.1.100
   9-methyl-3-oxo-decanoyl-ACP + H+ + NADPH <=> 9-methyl-3-hydroxy-decanoyl-ACP + NADP+  (cytosol)
   Genes: g.207277.CDS.1837 or g.207277.CDS.80 or g.207277.CDS.167 or g.207277.CDS.1805
   MetaNetX MNXR27667

35. 9-methyl-3-hydroxy-decanoyl-ACP hydro-lyase, EC 4.2.1.59
   9-methyl-3-hydroxy-decanoyl-ACP => 9-methyl-trans-dec-2-enoyl-ACP + H2O  (cytosol)
   Genes: g.207277.CDS.1442
   MetaNetX MNXR27668

36. 9-methyl-trans-dec-2-enoyl-ACPNAD+ oxidoreductase (A-specific), EC 1.3.1.9
   9-methyl-trans-dec-2-enoyl-ACP + H+ + NADH => 9-methyl-decanoyl-ACP + NAD+  (cytosol)
   Genes: g.207277.CDS.1232
   MetaNetX MNXR27715

37. 9-methyl-decanoyl-ACPmalonyl-[acyl-carrier-protein] C-acyltransferase (decarboxylating), EC 2.3.1.41
   9-methyl-decanoyl-ACP + H+ + Malonyl-[acyl-carrier protein] => 11-methyl-3-oxo-dodecanoyl-ACP + acyl carrier protein + CO2  (cytosol)
   Genes: g.207277.CDS.1444 and g.207277.CDS.984
   MetaNetX MNXR47564

38. 11-methyl-3-oxo-dodecanoyl-ACPNADP+ oxidoreductase, EC 1.1.1.100
   11-methyl-3-oxo-dodecanoyl-ACP + H+ + NADPH <=> 11-methyl-3-hydroxy-dodecanoyl-ACP + NADP+  (cytosol)
   Genes: g.207277.CDS.80 or g.207277.CDS.1805 or g.207277.CDS.167 or g.207277.CDS.1837
   MetaNetX MNXR27671

39. 11-methyl-3-hydroxy-dodecanoyl-ACP hydro-lyase, EC 4.2.1.59
   11-methyl-3-hydroxy-dodecanoyl-ACP => 11-methyl-trans-dodec-2-enoyl-ACP + H2O  (cytosol)
   Genes: g.207277.CDS.1442
   MetaNetX MNXR27672

40. 11-methyl-trans-dodec-2-enoyl-ACPNAD+ oxidoreductase (A-specific), EC 1.3.1.9
   11-methyl-trans-dodec-2-enoyl-ACP + H+ + NADH => 11-methyl-dodecanoyl-ACP + NAD+  (cytosol)
   Genes: g.207277.CDS.1232
   MetaNetX MNXR27716

41. 11-methyl-dodecanoyl-ACPmalonyl-[acyl-carrier-protein] C-acyltransferase (decarboxylating), EC 2.3.1.41
   11-methyl-dodecanoyl-ACP + H+ + Malonyl-[acyl-carrier protein] => 13-methyl-3-oxo-tetra-decanoyl-ACP + acyl carrier protein + CO2  (cytosol)
   Genes: g.207277.CDS.984 and g.207277.CDS.1444
   MetaNetX MNXR47565

42. 13-methyl-3-oxo-tetra-decanoyl-ACPNADP+ oxidoreductase, EC 1.1.1.100
   13-methyl-3-oxo-tetra-decanoyl-ACP + H+ + NADPH <=> 13-methyl-3-hydroxy-tetra-decanoyl-ACP + NADP+  (cytosol)
   Genes: g.207277.CDS.80 or g.207277.CDS.1805 or g.207277.CDS.167 or g.207277.CDS.1837
   MetaNetX MNXR27675

43. 13-methyl-3-hydroxy-tetra-decanoyl-ACP hydro-lyase, EC 4.2.1.59
   13-methyl-3-hydroxy-tetra-decanoyl-ACP => 13-methyl-trans-tetra-dec-2-enoyl-ACP + H2O  (cytosol)
   Genes: g.207277.CDS.1442
   MetaNetX MNXR27676

44. 13-methyl-trans-tetra-dec-2-enoyl-ACPNAD+ oxidoreductase (A-specific), EC 1.3.1.9
   13-methyl-trans-tetra-dec-2-enoyl-ACP + H+ + NADH => 13-methyl-tetra-decanoyl-ACP + NAD+  (cytosol)
   Genes: g.207277.CDS.1232
   MetaNetX MNXR27717

45. 13-methyl-tetra-decanoyl-ACPmalonyl-[acyl-carrier-protein] C-acyltransferase (decarboxylating), EC 2.3.1.41
   13-methyl-tetra-decanoyl-ACP + H+ + Malonyl-[acyl-carrier protein] => 15-methyl-3-oxo-hexa-decanoyl-ACP + acyl carrier protein + CO2  (cytosol)
   Genes: g.207277.CDS.984 and g.207277.CDS.1444
   MetaNetX MNXR47566

46. 15-methyl-3-oxo-hexa-decanoyl-ACPNADP+ oxidoreductase, EC 1.1.1.100
   15-methyl-3-oxo-hexa-decanoyl-ACP + H+ + NADPH <=> 15-methyl-3-hydroxy-hexa-decanoyl-ACP + NADP+  (cytosol)
   Genes: g.207277.CDS.1837 or g.207277.CDS.167 or g.207277.CDS.1805 or g.207277.CDS.80
   MetaNetX MNXR27679

47. 15-methyl-3-hydroxy-hexa-decanoyl-ACP hydro-lyase, EC 4.2.1.59
   15-methyl-3-hydroxy-hexa-decanoyl-ACP => 15-methyl-trans-hexa-dec-2-enoyl-ACP + H2O  (cytosol)
   Genes: g.207277.CDS.1442
   MetaNetX MNXR27680

48. 15-methyl-trans-hexa-dec-2-enoyl-ACPNAD+ oxidoreductase (A-specific), EC 1.3.1.9
   15-methyl-trans-hexa-dec-2-enoyl-ACP + H+ + NADH => 15-methyl-hexa-decanoyl-ACP + NAD+  (cytosol)
   Genes: g.207277.CDS.1232
   MetaNetX MNXR27718

49. 4-methyl-3-oxo-hexanoyl-ACPmalonyl-[acyl-carrier-protein] C-acyltransferase (decarboxylating), EC 2.3.1.41
   2-methylbutanoyl-ACP,2-methylbutyryl-ACP + H+ + Malonyl-[acyl-carrier protein] => 4-methyl-3-oxo-hexanoyl-ACP + acyl carrier protein + CO2  (cytosol)
   Genes: g.207277.CDS.984 and g.207277.CDS.1444
   MetaNetX MNXR47554

50. 4-methyl-3-oxo-hexanoyl-ACPNADP+ oxidoreductase, EC 1.1.1.100
   4-methyl-3-oxo-hexanoyl-ACP + H+ + NADPH <=> 4-methyl-3-hydroxy-hexanoyl-ACP + NADP+  (cytosol)
   Genes: g.207277.CDS.80 or g.207277.CDS.167 or g.207277.CDS.1805 or g.207277.CDS.1837
   MetaNetX MNXR27634

51. 4-methyl-3-hydroxy-hexanoyl-ACP hydro-lyase, EC 4.2.1.59
   4-methyl-3-hydroxy-hexanoyl-ACP => 4-methyl-trans-hex-2-enoyl-ACP + H2O  (cytosol)
   Genes: g.207277.CDS.1442
   MetaNetX MNXR27635

52. 4-methyl-trans-hex-2-enoyl-ACPNAD+ oxidoreductase (A-specific), EC 1.3.1.9
   4-methyl-trans-hex-2-enoyl-ACP + H+ + NADH => 4-methyl-hexanoyl-ACP + NAD+  (cytosol)
   Genes: g.207277.CDS.1232
   MetaNetX MNXR27707

53. 4-methyl-hexanoyl-ACPmalonyl-[acyl-carrier-protein] C-acyltransferase (decarboxylating), EC 2.3.1.41
   4-methyl-hexanoyl-ACP + H+ + Malonyl-[acyl-carrier protein] => 6-methyl-3-oxo-octanoyl-ACP + acyl carrier protein + CO2  (cytosol)
   Genes: g.207277.CDS.1444 and g.207277.CDS.984
   MetaNetX MNXR47555

54. 6-methyl-3-oxo-octanoyl-ACPNADP+ oxidoreductase, EC 1.1.1.100
   6-methyl-3-oxo-octanoyl-ACP + H+ + NADPH <=> 6-methyl-3-hydroxy-octanoyl-ACP + NADP+  (cytosol)
   Genes: g.207277.CDS.1837 or g.207277.CDS.80 or g.207277.CDS.1805 or g.207277.CDS.167
   MetaNetX MNXR27638

55. 6-methyl-3-hydroxy-octanoyl-ACP hydro-lyase, EC 4.2.1.59
   6-methyl-3-hydroxy-octanoyl-ACP => 6-methyl-trans-oct-2-enoyl-ACP + H2O  (cytosol)
   Genes: g.207277.CDS.1442
   MetaNetX MNXR27639

56. 6-methyl-trans-oct-2-enoyl-ACPNAD+ oxidoreductase (A-specific), EC 1.3.1.9
   6-methyl-trans-oct-2-enoyl-ACP + H+ + NADH => 6-methyl-octanoyl-ACP + NAD+  (cytosol)
   Genes: g.207277.CDS.1232
   MetaNetX MNXR27708

57. 6-methyl-octanoyl-ACPmalonyl-[acyl-carrier-protein] C-acyltransferase (decarboxylating), EC 2.3.1.41
   6-methyl-octanoyl-ACP + H+ + Malonyl-[acyl-carrier protein] => 8-methyl-3-oxo-decanoyl-ACP + acyl carrier protein + CO2  (cytosol)
   Genes: g.207277.CDS.1444 and g.207277.CDS.984
   MetaNetX MNXR47556

58. 8-methyl-3-oxo-decanoyl-ACPNADP+ oxidoreductase, EC 1.1.1.100
   8-methyl-3-oxo-decanoyl-ACP + H+ + NADPH <=> 8-methyl-3-hydroxy-decanoyl-ACP + NADP+  (cytosol)
   Genes: g.207277.CDS.80 or g.207277.CDS.1805 or g.207277.CDS.167 or g.207277.CDS.1837
   MetaNetX MNXR27642

59. 8-methyl-3-hydroxy-decanoyl-ACP hydro-lyase, EC 4.2.1.59
   8-methyl-3-hydroxy-decanoyl-ACP => 8-methyl-trans-dec-2-enoyl-ACP + H2O  (cytosol)
   Genes: g.207277.CDS.1442
   MetaNetX MNXR27643

60. 8-methyl-trans-dec-2-enoyl-ACPNAD+ oxidoreductase (A-specific), EC 1.3.1.9
   8-methyl-trans-dec-2-enoyl-ACP + H+ + NADH => 8-methyl-decanoyl-ACP + NAD+  (cytosol)
   Genes: g.207277.CDS.1232
   MetaNetX MNXR27709

61. 8-methyl-decanoyl-ACPmalonyl-[acyl-carrier-protein] C-acyltransferase (decarboxylating), EC 2.3.1.41
   8-methyl-decanoyl-ACP + H+ + Malonyl-[acyl-carrier protein] => 10-methyl-3-oxo-dodecanoyl-ACP + acyl carrier protein + CO2  (cytosol)
   Genes: g.207277.CDS.1444 and g.207277.CDS.984
   MetaNetX MNXR47557

62. 10-methyl-3-oxo-dodecanoyl-ACPNADP+ oxidoreductase, EC 1.1.1.100
   10-methyl-3-oxo-dodecanoyl-ACP + H+ + NADPH <=> 10-methyl-3-hydroxy-dodecanoyl-ACP + NADP+  (cytosol)
   Genes: g.207277.CDS.1837 or g.207277.CDS.167 or g.207277.CDS.1805 or g.207277.CDS.80
   MetaNetX MNXR27646

63. 10-methyl-3-hydroxy-dodecanoyl-ACP hydro-lyase, EC 4.2.1.59
   10-methyl-3-hydroxy-dodecanoyl-ACP => 10-methyl-trans-dodec-2-enoyl-ACP + H2O  (cytosol)
   Genes: g.207277.CDS.1442
   MetaNetX MNXR27647

64. 10-methyl-trans-dodec-2-enoyl-ACPNAD+ oxidoreductase (A-specific), EC 1.3.1.9
   10-methyl-trans-dodec-2-enoyl-ACP + H+ + NADH => 10-methyl-dodecanoyl-ACP + NAD+  (cytosol)
   Genes: g.207277.CDS.1232
   MetaNetX MNXR27710

65. 10-methyl-dodecanoyl-ACPmalonyl-[acyl-carrier-protein] C-acyltransferase (decarboxylating), EC 2.3.1.41
   10-methyl-dodecanoyl-ACP + H+ + Malonyl-[acyl-carrier protein] => 12-methyl-3-oxo-tetra-decanoyl-ACP + acyl carrier protein + CO2  (cytosol)
   Genes: g.207277.CDS.984 and g.207277.CDS.1444
   MetaNetX MNXR47558

66. 12-methyl-3-oxo-tetra-decanoyl-ACPNADP+ oxidoreductase, EC 1.1.1.100
   12-methyl-3-oxo-tetra-decanoyl-ACP + H+ + NADPH <=> 12-methyl-3-hydroxy-tetra-decanoyl-ACP + NADP+  (cytosol)
   Genes: g.207277.CDS.167 or g.207277.CDS.1805 or g.207277.CDS.80 or g.207277.CDS.1837
   MetaNetX MNXR27650

67. 12-methyl-3-hydroxy-tetra-decanoyl-ACP hydro-lyase, EC 4.2.1.59
   12-methyl-3-hydroxy-tetra-decanoyl-ACP => 12-methyl-trans-tetra-dec-2-enoyl-ACP + H2O  (cytosol)
   Genes: g.207277.CDS.1442
   MetaNetX MNXR27651

68. 12-methyl-trans-tetra-dec-2-enoyl-ACPNAD+ oxidoreductase (A-specific), EC 1.3.1.9
   12-methyl-trans-tetra-dec-2-enoyl-ACP + H+ + NADH => 12-methyl-tetra-decanoyl-ACP + NAD+  (cytosol)
   Genes: g.207277.CDS.1232
   MetaNetX MNXR27711

69. 12-methyl-tetra-decanoyl-ACPmalonyl-[acyl-carrier-protein] C-acyltransferase (decarboxylating), EC 2.3.1.41
   12-methyl-tetra-decanoyl-ACP + H+ + Malonyl-[acyl-carrier protein] => 14-methyl-3-oxo-hexa-decanoyl-ACP + acyl carrier protein + CO2  (cytosol)
   Genes: g.207277.CDS.1444 and g.207277.CDS.984
   MetaNetX MNXR47559

70. 14-methyl-3-oxo-hexa-decanoyl-ACPNADP+ oxidoreductase, EC 1.1.1.100
   14-methyl-3-oxo-hexa-decanoyl-ACP + H+ + NADPH <=> 14-methyl-3-hydroxy-hexa-decanoyl-ACP + NADP+  (cytosol)
   Genes: g.207277.CDS.80 or g.207277.CDS.1805 or g.207277.CDS.167 or g.207277.CDS.1837
   MetaNetX MNXR27654

71. 14-methyl-3-hydroxy-hexa-decanoyl-ACP hydro-lyase, EC 4.2.1.59
   14-methyl-3-hydroxy-hexa-decanoyl-ACP => 14-methyl-trans-hexa-dec-2-enoyl-ACP + H2O  (cytosol)
   Genes: g.207277.CDS.1442
   MetaNetX MNXR27655

72. 14-methyl-trans-hexa-dec-2-enoyl-ACPNAD+ oxidoreductase (A-specific), EC 1.3.1.9
   14-methyl-trans-hexa-dec-2-enoyl-ACP + H+ + NADH => 14-methyl-hexa-decanoyl-ACP + NAD+  (cytosol)
   Genes: g.207277.CDS.1232
   MetaNetX MNXR27712

73. enoyl-[acyl-carrier-protein] reductase (NADH) (n-C12:1), EC 1.3.1.9
   H+ + NADH + trans-3-cis-5-dodecenoyl-[acyl-carrier protein] => cis-dodec-5-enoyl-[acyl-carrier protein] (n-C12:1) + NAD+  (cytosol)

74. 3-hydroxyacyl-CoA dehydratase (3-hydroxyisobutyryl-CoA), EC 4.2.1.17
   2-Methylprop-2-enoyl-CoA + H2O => (S)-3-Hydroxyisobutyryl-CoA  (cytosol)
   Genes: g.207277.CDS.829 or g.207277.CDS.1652 or g.207277.CDS.1570 or g.207277.CDS.846
   MetaNetX MNXR32870

75. 2-Methylprop-2-enoyl-CoA (2-Methylbut-2-enoyl-CoA), EC 4.2.1.17
   2-methylcrotonoyl-CoA(4-) + H2O <=> (2S,3S)-3-hydroxy-2-methylbutanoyl-CoA(4-)  (cytosol)
   Genes: g.207277.CDS.1570 or g.207277.CDS.846 or g.207277.CDS.1652 or g.207277.CDS.829
   MetaNetX MNXR1873

76. 3-hydroxyacyl-CoA dehydrogenase (2-Methylacetoacetyl-CoA), EC 1.1.1.35
   (2S,3S)-3-hydroxy-2-methylbutanoyl-CoA(4-) + NAD+ <=> 2-methylacetoacetyl-CoA(4-) + H+ + NADH  (cytosol)
   Genes: ((g.207277.CDS.1652 or g.207277.CDS.829 or g.207277.CDS.1002) and unknown gene) or (g.207277.CDS.1652 or g.207277.CDS.1002 or g.207277.CDS.829)
   MetaNetX MNXR2909

77. fatty-acid--CoA ligase (tetradecanoate)
   ATP + CoA + tetradecanoate (n-C14:0) <=> AMP + Diphosphate + Tetradecanoyl-CoA (n-C14:0CoA)  (cytosol)
   Genes: g.207277.CDS.713
   MetaNetX MNXR99145

78. C160 Fatty Acid Activation, EC 6.2.1.3
   ATP + CoA + Hexadecanoate (n-C16:0) => AMP + Palmitoyl-CoA (n-C16:0CoA) + Diphosphate  (cytosol)
   Genes: g.207277.CDS.713

79. Fatty-Acid- Coenzyme A Ligase (Hexadecenoate)
   ATP + CoA + Hexadecenoate (n-C16:1) <=> AMP + Hexadecenoyl-CoA (n-C16:1CoA) + Diphosphate  (cytosol)
   Genes: g.207277.CDS.713
   MetaNetX MNXR99156

80. C180 Fatty Acid Activation, EC 6.2.1.3
   ATP + CoA + octadecanoate (n-C18:0) => AMP + Diphosphate + Stearoyl-CoA (n-C18:0CoA)  (cytosol)
   Genes: g.207277.CDS.713

81. C181 Fatty Acid Activation, EC 6.2.1.3
   ATP + CoA + octadecenoate (n-C18:1) => AMP + Octadecenoyl-CoA (n-C18:1CoA) + Diphosphate  (cytosol)
   Genes: g.207277.CDS.713

82. fatty-acid--CoA ligase (ANTEISO15), EC 6.2.1.3
   ATP + CoA + Fatty acid (Anteiso-C15:0) <=> fa4coa,Anteiso-C15:0 CoA Anteisopentadecanoyl-CoA + AMP + Diphosphate  (cytosol)
   Genes: g.207277.CDS.713
   MetaNetX MNXR27602

83. fatty-acid--CoA ligase (ANTEISO17), EC 6.2.1.3
   ATP + CoA + Fatty acid (Anteiso-C17:0) <=> fa12coa,Anteiso-C17:0 CoA Anteisoheptadecanoyl-CoA + AMP + Diphosphate  (cytosol)
   Genes: g.207277.CDS.713
   MetaNetX MNXR27605

84. fatty-acid--CoA ligase (ISO14), EC 6.2.1.3
   ATP + CoA + Fatty acid (Iso-C14:0) <=> AMP + fa1coa,Iso-C14:0 CoA Isotetradecanoyl-CoA + Diphosphate  (cytosol)
   Genes: g.207277.CDS.713
   MetaNetX MNXR27601

85. fatty-acid--CoA ligase (ISO15), EC 6.2.1.3
   ATP + CoA + Fatty acid (Iso-C15:0) <=> AMP + fa3coa,Iso-C15:0 CoA Isopentadecanoyl-CoA + Diphosphate  (cytosol)
   Genes: g.207277.CDS.713
   MetaNetX MNXR27603

86. fatty-acid--CoA ligase (ISO16), EC 6.2.1.3
   ATP + CoA + Fatty acid (iso-C16:0) <=> AMP + fa6coa,Iso-C16:0 CoA Isohexadecanoyl-CoA + Diphosphate  (cytosol)
   Genes: g.207277.CDS.713
   MetaNetX MNXR27604

87. fatty-acid--CoA ligase (ISO17), EC 6.2.1.3
   ATP + CoA + Fatty acid (Iso-C17:0) <=> AMP + fa11coa, Iso-C17:0 CoA Isoheptadecanoyl-CoA + Diphosphate  (cytosol)
   Genes: g.207277.CDS.713
   MetaNetX MNXR27606

88. 3-hydroxyacyl-CoA dehydrogenase (acetoacetyl-CoA), EC 1.1.1.35
   Acetoacetyl-CoA + H+ + NADH <=> (S)-3-hydroxybutanoyl-CoA(4-) + NAD+  (cytosol)
   Genes: ((g.207277.CDS.829 or g.207277.CDS.1002 or g.207277.CDS.1652) and unknown gene) or (g.207277.CDS.1002 or g.207277.CDS.829 or g.207277.CDS.1652)
   MetaNetX MNXR2899

89. 3-hydroxyacyl-CoA dehydratase (3-hydroxybutanoyl-CoA), EC 4.2.1.17
   (S)-3-hydroxybutanoyl-CoA(4-) <=> crotonoyl-CoA(4-) + H2O  (cytosol)
   Genes: g.207277.CDS.1652 or g.207277.CDS.829 or g.207277.CDS.1570 or g.207277.CDS.846
   MetaNetX MNXR1863

90. 3-hydroxyacyl-CoA dehydrogenase (3-oxohexanoyl-CoA), EC 1.1.1.35
   3-Oxohexanoyl-CoA + H+ + NADH <=> (S)-3-Hydroxyhexanoyl-CoA + NAD+  (cytosol)
   Genes: ((g.207277.CDS.1002 or g.207277.CDS.829 or g.207277.CDS.1652) and unknown gene) or (g.207277.CDS.1002 or g.207277.CDS.829 or g.207277.CDS.1652)
   MetaNetX MNXR2901

91. 3-hydroxyacyl-CoA dehydrogenase (3-oxooctanoyl-CoA), EC 1.1.1.35
   3-Oxooctanoyl-CoA + H+ + NADH <=> (S)-3-Hydroxyoctanoyl-CoA + NAD+  (cytosol)
   Genes: ((g.207277.CDS.1652 or g.207277.CDS.829 or g.207277.CDS.1002) and unknown gene) or (g.207277.CDS.1652 or g.207277.CDS.1002 or g.207277.CDS.829)
   MetaNetX MNXR2902

92. 3-hydroxyacyl-CoA dehydratase (3-hydroxyoctanoyl-CoA), EC 4.2.1.17
   (S)-3-Hydroxyoctanoyl-CoA <=> H2O + trans-Oct-2-enoyl-CoA  (cytosol)
   Genes: g.207277.CDS.1652 or g.207277.CDS.829 or g.207277.CDS.1570 or g.207277.CDS.846
   MetaNetX MNXR1867

93. acyl-CoA dehydrogenase (octanoyl-CoA), reversed, EC 1.3.8.7, 1.3.8.8
   H+ + NADH + trans-Oct-2-enoyl-CoA => NAD+ + Octanoyl-CoA (n-C8:0CoA)  (cytosol)
   Genes: g.207277.CDS.1204
   MetaNetX MNXR415

94. 3-hydroxyacyl-CoA dehydrogenase (3-oxodecanoyl-CoA), EC 1.1.1.35
   3-Oxodecanoyl-CoA + H+ + NADH <=> (S)-3-Hydroxydecanoyl-CoA + NAD+  (cytosol)
   Genes: ((g.207277.CDS.1002 or g.207277.CDS.829 or g.207277.CDS.1652) and unknown gene) or (g.207277.CDS.1652 or g.207277.CDS.829 or g.207277.CDS.1002)
   MetaNetX MNXR2903

95. 3-hydroxyacyl-CoA dehydratase (3-hydroxydecanoyl-CoA), EC 4.2.1.17
   (S)-3-Hydroxydecanoyl-CoA <=> trans-Dec-2-enoyl-CoA + H2O  (cytosol)
   Genes: g.207277.CDS.846 or g.207277.CDS.1570 or g.207277.CDS.1652 or g.207277.CDS.829
   MetaNetX MNXR1868

96. acyl-CoA dehydrogenase (decanoyl-CoA), reversed, EC 1.3.8.7, 1.3.8.8
   trans-Dec-2-enoyl-CoA + H+ + NADH => Decanoyl-CoA (n-C10:0CoA) + NAD+  (cytosol)
   Genes: g.207277.CDS.1204
   MetaNetX MNXR417

97. 3-hydroxyacyl-CoA dehydrogenase (3-oxododecanoyl-CoA), EC 1.1.1.35
   3-Oxododecanoyl-CoA + H+ + NADH <=> (S)-3-Hydroxydodecanoyl-CoA + NAD+  (cytosol)
   Genes: (unknown gene and (g.207277.CDS.1652 or g.207277.CDS.829 or g.207277.CDS.1002)) or (g.207277.CDS.1652 or g.207277.CDS.1002 or g.207277.CDS.829)
   MetaNetX MNXR2904

98. 3-hydroxyacyl-CoA dehydratase (3-hydroxydodecanoyl-CoA), EC 4.2.1.17
   (S)-3-Hydroxydodecanoyl-CoA <=> trans-Dodec-2-enoyl-CoA + H2O  (cytosol)
   Genes: g.207277.CDS.846 or g.207277.CDS.1570 or g.207277.CDS.1652 or g.207277.CDS.829
   MetaNetX MNXR1869

99. acyl-CoA dehydrogenase (dodecanoyl-CoA), reversed, EC 1.3.8.7, 1.3.8.8
   trans-Dodec-2-enoyl-CoA + H+ + NADH => Dodecanoyl-CoA (n-C12:0CoA) + NAD+  (cytosol)
   Genes: g.207277.CDS.1204
   MetaNetX MNXR419

100. 3-hydroxyacyl-CoA dehydrogenase (3-oxotetradecanoyl-CoA), EC 1.1.1.35
   3-Oxotetradecanoyl-CoA + H+ + NADH <=> (S)-3-Hydroxytetradecanoyl-CoA + NAD+  (cytosol)
   Genes: ((g.207277.CDS.1652 or g.207277.CDS.829 or g.207277.CDS.1002) and unknown gene) or (g.207277.CDS.829 or g.207277.CDS.1002 or g.207277.CDS.1652)
   MetaNetX MNXR2905

101. 3-hydroxyacyl-CoA dehydratase (3-hydroxytetradecanoyl-CoA), EC 4.2.1.17
   (S)-3-Hydroxytetradecanoyl-CoA <=> H2O + trans-Tetradec-2-enoyl-CoA  (cytosol)
   Genes: g.207277.CDS.1570 or g.207277.CDS.846 or g.207277.CDS.829 or g.207277.CDS.1652
   MetaNetX MNXR1870

102. acyl-CoA dehydrogenase (tetradecanoyl-CoA), reversed, EC 1.3.8.7, 1.3.8.8
   H+ + NADH + trans-Tetradec-2-enoyl-CoA => NAD+ + Tetradecanoyl-CoA (n-C14:0CoA)  (cytosol)
   Genes: g.207277.CDS.1204
   MetaNetX MNXR421

103. 3-hydroxyacyl-CoA dehydrogenase (3-oxohexadecanoyl-CoA), EC 1.1.1.35
   3-oxopalmitoyl-CoA(4-) + H+ + NADH <=> (S)-3-Hydroxyhexadecanoyl-CoA + NAD+  (cytosol)
   Genes: ((g.207277.CDS.1652 or g.207277.CDS.1002 or g.207277.CDS.829) and unknown gene) or (g.207277.CDS.829 or g.207277.CDS.1002 or g.207277.CDS.1652)
   MetaNetX MNXR2906

104. 3-hydroxyacyl-CoA dehydratase (3-hydroxyhexadecanoyl-CoA), EC 4.2.1.17
   (S)-3-Hydroxyhexadecanoyl-CoA <=> H2O + trans-Hexadec-2-enoyl-CoA  (cytosol)
   Genes: g.207277.CDS.846 or g.207277.CDS.1570 or g.207277.CDS.1652 or g.207277.CDS.829
   MetaNetX MNXR1871

105. acyl-CoA dehydrogenase (hexadecanoyl-CoA), irreversible, EC 1.3.8.7, 1.3.8.8
   H+ + trans-Hexadec-2-enoyl-CoA + NADH => NAD+ + Palmitoyl-CoA (n-C16:0CoA)  (cytosol)
   Genes: g.207277.CDS.1204
   MetaNetX MNXR423

106. 3-hydroxyadipyl-CoA dehydrogenase (NADH), EC 1.1.1.35
   (3S)-3-Hydroxyadipyl-CoA + NAD+ => H+ + NADH + 3-Oxoadipyl-CoA  (cytosol)
   Genes: ((g.207277.CDS.1652 or g.207277.CDS.1002 or g.207277.CDS.829) and unknown gene) or (g.207277.CDS.1652 or g.207277.CDS.1002 or g.207277.CDS.829)
   MetaNetX MNXR60328

107. beta-ketoacyl-ACP synthase, EC 2.3.1.41
   Acetyl-ACP + H+ + Malonyl-[acyl-carrier protein] => acyl carrier protein + Acetoacetyl-ACP + CO2  (cytosol)
   Genes: g.207277.CDS.1444 and g.207277.CDS.984
   MetaNetX MNXR83172

108. 3-oxoacyl-[acyl-carrier-protein] reductase (n-C4:0), EC 1.1.1.100
   Acetoacetyl-ACP + H+ + NADPH <=> (3R)-3-Hydroxyacyl-[acyl-carrier protein] + NADP+  (cytosol)
   Genes: g.207277.CDS.80 or g.207277.CDS.1805 or g.207277.CDS.167 or g.207277.CDS.1837
   MetaNetX MNXR74285

109. 3-hydroxyacyl-[acyl-carrier-protein] dehydratase (n-C4:0), EC 4.2.1.59
   (3R)-3-Hydroxyacyl-[acyl-carrier protein] => But-2-enoyl-[acyl-carrier protein] + H2O  (cytosol)
   Genes: g.207277.CDS.1442
   MetaNetX MNXR71008

110. enoyl-[acyl-carrier-protein] reductase (NADH) (n-C4:0), EC 1.3.1.9
   But-2-enoyl-[acyl-carrier protein] + H+ + NADH => Butyryl-ACP (n-C4:0ACP) + NAD+  (cytosol)
   Genes: g.207277.CDS.1232

111. 3-oxoacyl-[acyl-carrier-protein] synthase (n-C6:0), EC 2.3.1.41
   Butyryl-ACP (n-C4:0ACP) + H+ + Malonyl-[acyl-carrier protein] => 3-Oxohexanoyl-[acyl-carrier protein] + acyl carrier protein + CO2  (cytosol)
   Genes: g.207277.CDS.1444 and g.207277.CDS.984
   MetaNetX MNXR81385

112. 3-oxoacyl-[acyl-carrier-protein] reductase (n-C6:0), EC 1.1.1.100
   3-Oxohexanoyl-[acyl-carrier protein] + H+ + NADPH <=> (R)-3-Hydroxyhexanoyl-[acyl-carrier protein] + NADP+  (cytosol)
   Genes: g.207277.CDS.1837 or g.207277.CDS.80 or g.207277.CDS.1805 or g.207277.CDS.167
   MetaNetX MNXR68190

113. 3-hydroxyacyl-[acyl-carrier-protein] dehydratase (n-C6:0), EC 4.2.1.59
   (R)-3-Hydroxyhexanoyl-[acyl-carrier protein] => H2O + trans-Hex-2-enoyl-[acyl-carrier protein]  (cytosol)
   Genes: g.207277.CDS.1442
   MetaNetX MNXR68177

114. enoyl-[acyl-carrier-protein] reductase (NADH) (n-C6:0), EC 1.3.1.9
   H+ + NADH + trans-Hex-2-enoyl-[acyl-carrier protein] => Hexanoyl-ACP (n-C6:0ACP) + NAD+  (cytosol)
   Genes: g.207277.CDS.1232
   MetaNetX MNXR68780

115. 3-oxoacyl-[acyl-carrier-protein] synthase (n-C8:0), EC 2.3.1.41
   H+ + Hexanoyl-ACP (n-C6:0ACP) + Malonyl-[acyl-carrier protein] => 3-Oxooctanoyl-[acyl-carrier protein] + acyl carrier protein + CO2  (cytosol)
   Genes: g.207277.CDS.984 and g.207277.CDS.1444
   MetaNetX MNXR81386

116. 3-oxoacyl-[acyl-carrier-protein] reductase (n-C8:0), EC 1.1.1.100
   3-Oxooctanoyl-[acyl-carrier protein] + H+ + NADPH <=> (R)-3-Hydroxyoctanoyl-[acyl-carrier protein] + NADP+  (cytosol)
   Genes: g.207277.CDS.1837 or g.207277.CDS.80 or g.207277.CDS.167 or g.207277.CDS.1805
   MetaNetX MNXR68191

117. 3-hydroxyacyl-[acyl-carrier-protein] dehydratase (n-C8:0), EC 4.2.1.59
   (R)-3-Hydroxyoctanoyl-[acyl-carrier protein] => H2O + trans-Oct-2-enoyl-[acyl-carrier protein]  (cytosol)
   Genes: g.207277.CDS.1442
   MetaNetX MNXR68178

118. enoyl-[acyl-carrier-protein] reductase (NADH) (n-C8:0), EC 1.3.1.9
   H+ + NADH + trans-Oct-2-enoyl-[acyl-carrier protein] => NAD+ + Octanoyl-ACP (n-C8:0ACP)  (cytosol)
   Genes: g.207277.CDS.1232
   MetaNetX MNXR68782

119. 3-oxoacyl-[acyl-carrier-protein] synthase (n-C10:0), EC 2.3.1.41
   H+ + Malonyl-[acyl-carrier protein] + Octanoyl-ACP (n-C8:0ACP) => 3-Oxodecanoyl-[acyl-carrier protein] + acyl carrier protein + CO2  (cytosol)
   Genes: g.207277.CDS.984 and g.207277.CDS.1444
   MetaNetX MNXR81380

120. 3-oxoacyl-[acyl-carrier-protein] reductase (n-C10:0), EC 1.1.1.100
   3-Oxodecanoyl-[acyl-carrier protein] + H+ + NADPH <=> (R)-3-Hydroxydecanoyl-[acyl-carrier protein] + NADP+  (cytosol)
   Genes: g.207277.CDS.1837 or g.207277.CDS.167 or g.207277.CDS.1805 or g.207277.CDS.80
   MetaNetX MNXR68183

121. 3-hydroxyacyl-[acyl-carrier-protein] dehydratase (n-C10:0), EC 4.2.1.59
   (R)-3-Hydroxydecanoyl-[acyl-carrier protein] => H2O + trans-Dec-2-enoyl-[acyl-carrier protein]  (cytosol)
   Genes: g.207277.CDS.1442
   MetaNetX MNXR68167

122. enoyl-[acyl-carrier-protein] reductase (NADH) (n-C10:0), EC 1.3.1.9
   H+ + NADH + trans-Dec-2-enoyl-[acyl-carrier protein] => Decanoyl-ACP (n-C10:0ACP) + NAD+  (cytosol)
   Genes: g.207277.CDS.1232
   MetaNetX MNXR68768

123. 3-oxoacyl-[acyl-carrier-protein] synthase (n-C12:0), EC 2.3.1.41
   Decanoyl-ACP (n-C10:0ACP) + H+ + Malonyl-[acyl-carrier protein] => 3-Oxododecanoyl-[acyl-carrier protein] + acyl carrier protein + CO2  (cytosol)
   Genes: g.207277.CDS.1444 and g.207277.CDS.984
   MetaNetX MNXR81381

124. 3-oxoacyl-[acyl-carrier-protein] reductase (n-C12:0), EC 1.1.1.100
   3-Oxododecanoyl-[acyl-carrier protein] + H+ + NADPH <=> (R)-3-Hydroxydodecanoyl-[acyl-carrier protein] + NADP+  (cytosol)
   Genes: g.207277.CDS.1837 or g.207277.CDS.80 or g.207277.CDS.167 or g.207277.CDS.1805
   MetaNetX MNXR68184

125. 3-hydroxyacyl-[acyl-carrier-protein] dehydratase (n-C12:0), EC 4.2.1.59
   (R)-3-Hydroxydodecanoyl-[acyl-carrier protein] => H2O + trans-Dodec-2-enoyl-[acyl-carrier protein]  (cytosol)
   Genes: g.207277.CDS.1442
   MetaNetX MNXR68168

126. enoyl-[acyl-carrier-protein] reductase (NADH) (n-C12:0), EC 1.3.1.9
   H+ + NADH + trans-Dodec-2-enoyl-[acyl-carrier protein] => Dodecanoyl-ACP (n-C12:0ACP) + NAD+  (cytosol)
   Genes: g.207277.CDS.1232
   MetaNetX MNXR68770

127. 3-oxoacyl-[acyl-carrier-protein] synthase (n-C14:0), EC 2.3.1.41
   Dodecanoyl-ACP (n-C12:0ACP) + H+ + Malonyl-[acyl-carrier protein] => 3-Oxotetradecanoyl-[acyl-carrier protein] + acyl carrier protein + CO2  (cytosol)
   Genes: g.207277.CDS.1444 and g.207277.CDS.984
   MetaNetX MNXR81382

128. 3-oxoacyl-[acyl-carrier-protein] reductase (n-C14:0), EC 1.1.1.100
   3-Oxotetradecanoyl-[acyl-carrier protein] + H+ + NADPH <=> (R)-3-Hydroxytetradecanoyl-[acyl-carrier protein] + NADP+  (cytosol)
   Genes: g.207277.CDS.1837 or g.207277.CDS.1805 or g.207277.CDS.167 or g.207277.CDS.80
   MetaNetX MNXR68185

129. 3-hydroxyacyl-[acyl-carrier-protein] dehydratase (n-C14:0), EC 4.2.1.59
   (R)-3-Hydroxytetradecanoyl-[acyl-carrier protein] => H2O + trans-Tetradec-2-enoyl-[acyl-carrier protein]  (cytosol)
   Genes: g.207277.CDS.1442
   MetaNetX MNXR68170

130. enoyl-[acyl-carrier-protein] reductase (NADH) (n-C14:0), EC 1.3.1.9
   H+ + NADH + trans-Tetradec-2-enoyl-[acyl-carrier protein] => Myristoyl-ACP (n-C14:0ACP) + NAD+  (cytosol)
   Genes: g.207277.CDS.1232
   MetaNetX MNXR68773

131. 3-oxoacyl-[acyl-carrier-protein] synthase (n-C16:0), EC 2.3.1.41
   H+ + Malonyl-[acyl-carrier protein] + Myristoyl-ACP (n-C14:0ACP) => 3-Oxohexadecanoyl-[acyl-carrier protein] + acyl carrier protein + CO2  (cytosol)
   Genes: g.207277.CDS.1444 and g.207277.CDS.984
   MetaNetX MNXR81383

132. 3-oxoacyl-[acyl-carrier-protein] reductase (n-C16:0), EC 1.1.1.100
   3-Oxohexadecanoyl-[acyl-carrier protein] + H+ + NADPH <=> R-3-hydroxypalmitoyl-[acyl-carrier protein] + NADP+  (cytosol)
   Genes: g.207277.CDS.167 or g.207277.CDS.1805 or g.207277.CDS.80 or g.207277.CDS.1837
   MetaNetX MNXR68186

133. 3-hydroxyacyl-[acyl-carrier-protein] dehydratase (n-C16:0), EC 4.2.1.59
   R-3-hydroxypalmitoyl-[acyl-carrier protein] => H2O + trans-Hexadec-2-enoyl-[acyl-carrier protein]  (cytosol)
   Genes: g.207277.CDS.1442
   MetaNetX MNXR68172

134. enoyl-[acyl-carrier-protein] reductase (NADH) (n-C16:0), EC 1.3.1.9
   H+ + NADH + trans-Hexadec-2-enoyl-[acyl-carrier protein] => NAD+ + Palmitoyl-ACP (n-C16:0ACP)  (cytosol)
   Genes: g.207277.CDS.1232
   MetaNetX MNXR74372

135. 3-oxoacyl-[acyl-carrier-protein] synthase (n-C18:0), EC 2.3.1.41
   H+ + Malonyl-[acyl-carrier protein] + Palmitoyl-ACP (n-C16:0ACP) => 3-Oxooctadecanoyl-[acyl-carrier protein] + acyl carrier protein + CO2  (cytosol)
   Genes: g.207277.CDS.984 and g.207277.CDS.1444
   MetaNetX MNXR79893

136. 3-oxoacyl-[acyl-carrier-protein] reductase (n-C18:0), EC 1.1.1.100
   3-Oxooctadecanoyl-[acyl-carrier protein] + H+ + NADPH <=> (R)-3-Hydroxyoctadecanoyl-[acyl-carrier protein] + NADP+  (cytosol)
   Genes: g.207277.CDS.1837 or g.207277.CDS.1805 or g.207277.CDS.167 or g.207277.CDS.80
   MetaNetX MNXR27735

137. 3-hydroxyacyl-[acyl-carrier-protein] dehydratase (n-C18:0), EC 4.2.1.59
   (R)-3-Hydroxyoctadecanoyl-[acyl-carrier protein] => H2O + trans-octadec-2-enoyl-[acyl-carrier protein]  (cytosol)
   Genes: g.207277.CDS.1442
   MetaNetX MNXR27736

138. enoyl-[acyl-carrier-protein] reductase (NADH) (n-C18:0), EC 1.3.1.9
   H+ + NADH + trans-octadec-2-enoyl-[acyl-carrier protein] => NAD+ + Octadecanoyl-ACP (n-C18:0ACP)  (cytosol)
   Genes: g.207277.CDS.1232
   MetaNetX MNXR27738

139. Palmitoyl Coenzyme A Hydrolase
   arachidyl coenzyme A + H2O <=> arachidate + CoA + H+  (cytosol)
   Genes: g.207277.CDS.1168
   MetaNetX MNXR103462

Subsystem: Fatty acid synthesis